Organism: Zea mays
Source: MapMan bin assignment (MapMan store resource 537)

Genes assigned to this bin (1):
- LOC100382622 (ribosome biogenesis protein BOP1 homolog)

MapMan bin: Protein biosynthesis > ribosome biogenesis > large ribosomal subunit (LSU) > LSU processome > pre-60S ribosomal subunit nuclear assembly > PES-BOP1-WDR12 (PeBoW) complex > component BOP1
Identifier: 17.1.2.2.1.10.2
Parent bin: Protein biosynthesis > ribosome biogenesis > large ribosomal subunit (LSU) > LSU processome > pre-60S ribosomal subunit nuclear assembly > PES-BOP1-WDR12 (PeBoW) complex
